Regulon: LOC105156739 targets
Species: Sesamum indicum
Database: PlantRegMap
Product: heat stress transcription factor C-1b
Method: promoter motif matches that lie in conserved elements or pass the FunTFBS conservation filter

Targets with a functional binding site (FunTFBS) (6):
LOC105160065, LOC105160427, LOC105161881, LOC105170272, LOC105173786, LOC105174436

Targets with a motif in a conserved element (42):
LOC105155634, LOC105156077, LOC105156244, LOC105157650, LOC105157866, LOC105159032, LOC105159762, LOC105160205, LOC105161464, LOC105161758, LOC105161951, LOC105162636, LOC105162932, LOC105163546, LOC105164647, LOC105164770, LOC105165037, LOC105166087, LOC105167130, LOC105167396, LOC105168141, LOC105168401, LOC105168490, LOC105169548, LOC105170164,
LOC105170235, LOC105170469, LOC105170852, LOC105171592, LOC105171721, LOC105172412, LOC105172794, LOC105173038, LOC105173642, LOC105173710, LOC105174794, LOC105175571, LOC105176572, LOC105178616, LOC105179930, tRNA-Arg, TRNAR-CCU
